# Protein export - Egretta garzetta (little egret)
KEGG pathway egz03060
Organism: Egretta garzetta (little egret) (Eukaryotes > Animals > Birds > other Neoaves)
Genes are placed on KEGG's reference pathway by orthology. The organism may not use every step.
Only part of this genome's gene assignments is listed here.
Class: Genetic Information Processing > Folding, sorting and degradation

The protein export is the active transport of proteins from the cytoplasm to the exterior of the cell, or to the periplasmic compartment in Gram-negative bacteria. The sec dependent pathway is the general protein export system that transports newly synthesized proteins into or across the cell membrane. The translocation channel is formed from a conserved trimeric membrane protein complex, called the Sec61/SecY complex. The twin-arginine translocation (Tat) pathway is another protein transport system that transports folded proteins in bacteria, archaea, and chloroplasts. Many Tat systems comprise three functionally different membrane proteins, TatA, TatB, and TatC, but TatA and TatE seem to have overlapping functions, with TatA having by far the more important role.

Genes
* SRP14 (104122062): signal recognition particle subunit SRP14 [K03104]
* SRP19 (104135041): signal recognition particle subunit SRP19 [K03105]
* SRP54 (104133305): signal recognition particle 54 kDa protein isoform X1 [K03106; EC 3.6.5.4]
* SRP68 (104125384): signal recognition particle subunit SRP68 [K03107]
* SRP72 (104122692): signal recognition particle subunit SRP72 [K03108]
* SRP9 (104134582): signal recognition particle subunit SRP9 [K03109]
* SEC61G (104131584): protein transport protein Sec61 subunit gamma [K07342]
* SEC61B (104130456): protein transport protein Sec61 subunit beta [K09481]
* HSPA5 (104134062): 78 kDa glucose-regulated protein [K09490; EC 5.6.1.10]
* SEC63 (104135509): translocation protein SEC63 [K09540]
* IMMP1L (104123345): mitochondrial inner membrane protease subunit 1 [K09647; EC 3.4.21.-]
* IMMP2L (104123121): mitochondrial inner membrane protease subunit 2 [K09648; EC 3.4.21.-]
* SEC61A1 (104126631): protein transport protein Sec61 subunit alpha [K10956]
* 104135762: protein transport protein Sec61 subunit alpha [K10956]
* SEC62 (104132480): translocation protein SEC62 [K12275]
* SPCS1 (104126684): signal peptidase complex subunit 1 [K12946; EC 3.4.-.-]
* SPCS2 (104133057): signal peptidase complex subunit 2 [K12947; EC 3.4.-.-]
* SPCS3 (104129419): signal peptidase complex subunit 3 [K12948; EC 3.4.-.-]
* SEC11C (104124999): signal peptidase complex catalytic subunit SEC11C [K13280; EC 3.4.21.89]
* SEC11A (104130683): signal peptidase complex catalytic subunit SEC11A [K13280; EC 3.4.21.89]
* SRPRA (104129230): signal recognition particle receptor subunit alpha [K13431]
* SGTA (104132298): small glutamine-rich tetratricopeptide repeat-containing protein alpha [K16365]
* GET1 (104128251): guided entry of tail-anchored proteins factor 1 [K22384]
* GET4 (104128963): Golgi to ER traffic protein 4 homolog isoform X1 [K23387]
* TMEM208 (104130311): SRP-independent targeting protein 2 [K27164]
